Phosphatidylcholine biosynthesis in Anabarilius grahami

Class: Phospholipid metabolism. Proteins placed by automatic annotation (unreviewed entries).

Sub-pathway: phosphatidylcholine from phosphocholine
Step 1 of 2: choline-phosphate cytidylyltransferase (EC 2.7.7.15). Genes: DPX16_14082 (A0A3N0Y8W7)
  phosphocholine + CTP + H(+) = CDP-choline + diphosphate [RHEA:18997]
